EMBL GEMs Celeribacter baekdonensis DSM 27375: PHAs Metabolism
Organism: Celeribacter baekdonensis DSM 27375
18 reactions and 2 genes.
The model file names no subsystems; reactions are grouped by the subsystem or pathway that their identifiers have in BiGG, VMH, KEGG or MetaCyc, so a group may be only a fragment of its pathway.

1. 3 Hydroxyacyl ACPCoA Transacylase (3HAACOAT100)
   (R)-3-Hydroxydecanoyl-[acyl-carrier protein] + CoA <=> Acyl carrier protein + (R)-Hydroxydecanoyl-CoA  (cytosol)

2. 3 Hydroxyacyl ACPCoA Transacylase (3HAACOAT60)
   (R)-3-Hydroxyhexanoyl-[acyl-carrier protein] + CoA <=> Acyl carrier protein + (R)-Hydroxyhexanoyl-CoA  (cytosol)

3. PHAPC60
   (R)-Hydroxyhexanoyl-CoA + Medium-chain length Polyhydroxyalkanoate growing. => CoA + C6:0-Medium-chain length Polyhydroxyalkanoate  (cytosol)
   Genes: phaC [WP_074641811_1]

4. DPHAPC60
   CoA + C6:0-Medium-chain length Polyhydroxyalkanoate => (R)-Hydroxyhexanoyl-CoA + Medium-chain length Polyhydroxyalkanoate growing.  (cytosol)

5. 3R  3 Hydroxyacyl CoANADP oxidoreductase (RHACOAR60), EC 1.1.1.36
   3-Oxohexanoyl-CoA + H+ + NADPH <=> NADP+ + (R)-Hydroxyhexanoyl-CoA  (cytosol)
   Genes: BLT54_RS11600 [WP_074645150_1]

6. PHAPC100
   (R)-Hydroxydecanoyl-CoA + Medium-chain length Polyhydroxyalkanoate growing. => CoA + C10:0-Medium-chain length Polyhydroxyalkanoate.  (cytosol)
   Genes: phaC [WP_074641811_1]

7. DPHAPC100
   CoA + C10:0-Medium-chain length Polyhydroxyalkanoate. => (R)-Hydroxydecanoyl-CoA + Medium-chain length Polyhydroxyalkanoate growing.  (cytosol)

8. 3R  3 Hydroxyacyl CoANADP oxidoreductase (RHACOAR100), EC 1.1.1.36
   3-Oxodecanoyl-CoA + H+ + NADPH <=> NADP+ + (R)-Hydroxydecanoyl-CoA  (cytosol)
   Genes: BLT54_RS11600 [WP_074645150_1]

9. PHAPC120
   (R)-3-Hydroxydodecanoyl-CoA + Medium-chain length Polyhydroxyalkanoate growing. => CoA + C12:0-Medium-chain length Polyhydroxyalkanoate.  (cytosol)
   Genes: phaC [WP_074641811_1]

10. DPHAPC120
   CoA + C12:0-Medium-chain length Polyhydroxyalkanoate. => (R)-3-Hydroxydodecanoyl-CoA + Medium-chain length Polyhydroxyalkanoate growing.  (cytosol)

11. PHAPC121
   (R)-Hydroxydodecanoyl-5-en-CoA + Medium-chain length Polyhydroxyalkanoate growing. => CoA + C12:1-Medium-chain length Polyhydroxyalkanoate.  (cytosol)
   Genes: phaC [WP_074641811_1]

12. DPHAPC121
   CoA + C12:1-Medium-chain length Polyhydroxyalkanoate. => (R)-Hydroxydodecanoyl-5-en-CoA + Medium-chain length Polyhydroxyalkanoate growing.  (cytosol)

13. PHAPC140
   (R)-3-hydroxytetradecanoyl-coa + Medium-chain length Polyhydroxyalkanoate growing. => CoA + C14:0-Medium-chain length Polyhydroxyalkanoate.  (cytosol)
   Genes: phaC [WP_074641811_1]

14. DPHAPC140
   CoA + C14:0-Medium-chain length Polyhydroxyalkanoate. => (R)-3-hydroxytetradecanoyl-coa + Medium-chain length Polyhydroxyalkanoate growing.  (cytosol)

15. PHAPC141
   (R)-3-hydroxy-cis-myristol-7-eoyl-CoA + Medium-chain length Polyhydroxyalkanoate growing. => CoA + C14:1-Medium-chain length Polyhydroxyalkanoate.  (cytosol)
   Genes: phaC [WP_074641811_1]

16. DPHAPC141
   CoA + C14:1-Medium-chain length Polyhydroxyalkanoate. => (R)-3-hydroxy-cis-myristol-7-eoyl-CoA + Medium-chain length Polyhydroxyalkanoate growing.  (cytosol)

17. PHAPC80
   (R)-Hydroxyoctanoyl-CoA + Medium-chain length Polyhydroxyalkanoate growing. => CoA + C8:0-Medium-chain length Polyhydroxyalkanoate.  (cytosol)
   Genes: phaC [WP_074641811_1]

18. DPHAPC80
   CoA + C8:0-Medium-chain length Polyhydroxyalkanoate. => (R)-Hydroxyoctanoyl-CoA + Medium-chain length Polyhydroxyalkanoate growing.  (cytosol)

Genes: phaC, BLT54_RS11600